L-arginine biosynthesis I (via L-ornithine)

Organism: Carica papaya
Source: PapayaCyc enzyme list, placed on PMN pathways by enzyme name (computationally predicted pathway/genome database)

Steps:
1. 2 ATP + L-glutamine + hydrogen carbonate + H2O => L-glutamate + carbamoyl phosphate + 2 ADP + phosphate + 2 H+ (EC 6.3.5.5; CARBPSYN-RXN)
   enzyme: carbamoyl phosphate synthetase, encoded by EVM.TU.SUPERCONTIG_318.8, EVM.TU.SUPERCONTIG_81.16, EVM.TU.SUPERCONTIG_42.92
[L-ornithine biosynthesis I]
2. acetyl-CoA + L-glutamate => N-acetyl-L-glutamate + coenzyme A + H+ (EC 2.3.1.1; N-ACETYLTRANSFER-RXN)
   enzyme: N-acetylglutamate synthase, encoded by EVM.TU.SUPERCONTIG_11.168, EVM.TU.SUPERCONTIG_6.34, EVM.TU.SUPERCONTIG_6.7, EVM.TU.SUPERCONTIG_6.8
3. N-acetyl-L-glutamate + ATP => N-acetylglutamyl-phosphate + ADP (EC 2.7.2.8; ACETYLGLUTKIN-RXN)
   enzyme: acetylglutamate kinase, encoded by EVM.TU.SUPERCONTIG_6.178
4. H+ + N-acetylglutamyl-phosphate + NADPH => N-acetyl-L-glutamate 5-semialdehyde + NADP+ + phosphate (EC 1.2.1.38; N-ACETYLGLUTPREDUCT-RXN)
   enzyme: N-acetylglutamylphosphate reductase, encoded by EVM.TU.SUPERCONTIG_26.106, EVM.TU.SUPERCONTIG_62.56, EVM.TU.SUPERCONTIG_62.58
5. L-glutamate + N-acetyl-L-glutamate 5-semialdehyde <=> N-acetyl-L-ornithine + 2-oxoglutarate (EC 2.6.1.11; ACETYLORNTRANSAM-RXN)
   enzyme: N-acetylornithine aminotransferase, encoded by EVM.TU.SUPERCONTIG_331.1, evm.TU.contig_38612
6. N-acetyl-L-ornithine + H2O => L-ornithine + acetate (EC 3.5.1.16; ACETYLORNDEACET-RXN)
   enzyme: acetylornithine deacetylase, encoded by EVM.TU.SUPERCONTIG_239.6
7. L-ornithine + carbamoyl phosphate <=> H+ + L-citrulline + phosphate (EC 2.1.3.3; ORNCARBAMTRANSFER-RXN)
   enzyme: ornithine carbamoyltransferase, encoded by EVM.TU.SUPERCONTIG_1000.1
   follows step 1
8. L-aspartate + L-citrulline + ATP => H+ + L-arginino-succinate + diphosphate + AMP (EC 6.3.4.5; ARGSUCCINSYN-RXN)
   enzyme: argininosuccinate synthase, encoded by EVM.TU.SUPERCONTIG_111.34
9. L-arginino-succinate => L-arginine + fumarate (EC 4.3.2.1; ARGSUCCINLYA-RXN)
   enzyme: argininosuccinate lyase, encoded by EVM.TU.SUPERCONTIG_21.21

Genes (17): EVM.TU.SUPERCONTIG_318.8, EVM.TU.SUPERCONTIG_81.16, EVM.TU.SUPERCONTIG_42.92, EVM.TU.SUPERCONTIG_11.168, EVM.TU.SUPERCONTIG_6.34, EVM.TU.SUPERCONTIG_6.7, EVM.TU.SUPERCONTIG_6.8, EVM.TU.SUPERCONTIG_6.178, EVM.TU.SUPERCONTIG_26.106, EVM.TU.SUPERCONTIG_62.56, EVM.TU.SUPERCONTIG_62.58, EVM.TU.SUPERCONTIG_331.1, evm.TU.contig_38612, EVM.TU.SUPERCONTIG_239.6, EVM.TU.SUPERCONTIG_1000.1, EVM.TU.SUPERCONTIG_111.34, EVM.TU.SUPERCONTIG_21.21

Identifier: ARGSYN-PWY
Pathway class: L-arginine Biosynthesis
Sub-pathways: L-ornithine biosynthesis I
Linked pathways: L-glutamate -> L-glutamate Biosynthesis; L-aspartate -> L-aspartate biosynthesis
Evidence in the reference record: computational

Summary (from the reference record of this pathway):
In bacteria, fungi and plants, arginine is synthesized from ornithine. Ornithine can be formed either from the liner pathway (depicted here), or from the cyclic pathway (arginine biosynthesis II (acetyl cycle)). In the linear pathway, acetylornithine deacetylase (NAOD) is required for releasing ornithine from acetylornithine. NAOD activity has not been reported in plants. In the cyclic pathway, acetylornithine:N-acetylglutamate actyltransferase is required for releasing ornithine from acetylornithine. Arabidopsis homologs have been identified for catalyzing each of the steps in arginine biosynthesis. Yet, none has been demonstrated with enzyme activity experimentally.
